Organism: Mus musculus (translated from human by orthology)
Evidence: text mining, prediction, high-throughput screens or automatic expansion of pathway diagrams; not curated as such by hand

Text-mined or predicted regulation:
Transcription factors without a cited paper, each regulates transcription of [this gene product]: Brca1, Zbtb33 [ENCODE-proximal]; Cebpa, Ctcf, E2f1, Fos, Foxa1, Gata2, Gata3, Spi1 [PAZAR, DoRothEA confidence D]

Target: Cfap70
Identifier: D3YVL2
Protein name: Cilia- and flagella-associated protein 70